Cell cycle organisation > organelle division > plastid division > regulatory protein (GC1/SulA)
Chlamydomonas reinhardtii, MapMan bin assignment (PLAZA 5.0)

Identifier: 13.6.1.5
Parent bin: Cell cycle organisation > organelle division > plastid division

Genes assigned to this bin (1):
- CHLRE_05g233305v5 (uncharacterized protein)
